Anaplerotic Reactions in Limimonas halophila DSM 25584
Subsystem of EMBL GEMs Limimonas halophila DSM 25584, a genome-scale metabolic model of Limimonas halophila DSM 25584. It holds 5 reactions and 6 genes.
The model file names no subsystems; reactions are grouped by the subsystem or pathway that their identifiers have in BiGG, VMH, KEGG or MetaCyc, so a group may be only a fragment of its pathway.

- Isocitrate -> Glyoxylate + Succinate in the cytosol. Isocitrate lyase (EC 4.1.3.1), encoded by WP_090021534.1.
- Acetyl-CoA + Glyoxylate + H2O -> CoA + H+ + L-Malate in the cytosol. Malate synthase (EC 2.3.3.9), encoded by WP_090021537.1.
- L-Malate + NADP+ -> CO2 + NADPH + Pyruvate in the cytosol. Malic enzyme (NADP) (EC 1.1.1.40), encoded by WP_090022016.1.
- H2O + Diphosphate -> H+ + 2 Phosphate in the cytosol. Inorganic diphosphatase (EC 3.6.1.1), encoded by WP_090018427.1 or WP_090018810.1 or WP_090019068.1.
- H2O + Inorganic triphosphate -> H+ + Phosphate + Diphosphate in the cytosol. Inorganic triphosphatase (EC 3.6.1.25), encoded by WP_090018810.1 or WP_090019068.1.